Pathway: Caprolactam degradation - Mariniflexile litorale
KEGG pathway mlil00930
Organism: Mariniflexile litorale (Prokaryotes > Bacteria > Bacteroidota > Mariniflexile)
Derived from the reference map by orthology, which does not show that the pathway is active here.
Only part of this genome's gene assignments is listed here.
Class: Metabolism > Xenobiotics biodegradation and metabolism

Reactions
  epsilon-Caprolactone => 6-Hydroxyhexanoic acid. epsilon-Caprolactone + H2O <=> 6-Hydroxyhexanoic acid (R03751, EC 3.1.1.17). Catalysed by gluconolactonase: QLS71_015485.
